DNA replication in Flavobacterium profundi

Class: Genetic information processing. Proteins placed by automatic annotation (unreviewed entries).

Member: ribonucleoside-diphosphate reductase (EC 1.17.4.1). Genes: GOQ30_06795 (A0A6I4IKV8)
  a 2'-deoxyribonucleoside 5'-diphosphate + [thioredoxin]-disulfide + H2O = a ribonucleoside 5'-diphosphate + [thioredoxin]-dithiol [RHEA:23252]
Other members. Genes: GOQ30_06790 (A0A6I4IGY0)
